One subsystem of AGORA2 Kingella denitrificans ATCC 33394, a genome-scale metabolic model of Kingella denitrificans ATCC 33394, version 2.01: 22 reactions and 20 genes.
Reactions are grouped by the subsystem they have in other AGORA2 strains.

- Ethanol + NAD+ <-> Acetaldehyde + H+ + NADH in the cytoplasm. alcohol dehydrogenase (ethanol) (EC 1.1.1.1, 1.1.1.71), encoded by HMPREF9098_RS08280.
- Acetaldehyde + H2O + NAD+ -> Acetate + 2 H+ + NADH in the cytoplasm. Aldehyde Dehydrogenase (Acetaldehyde, NAD) (EC 1.2.1.3, 1.2.1.5), encoded by HMPREF9098_RS03185.
- D-Glycerate 2-phosphate <-> H2O + Phosphoenolpyruvate in the cytoplasm. Enolase (EC 4.2.1.11), encoded by HMPREF9098_RS09700 or HMPREF9098_RS07665.
- ADP + H+ + Phosphoenolpyruvate -> ATP + Pyruvate in the cytoplasm. Pyruvate Kinase (EC 2.7.1.40), encoded by HMPREF9098_RS10155.
- L-lactate + NAD+ <-> H+ + NADH + Pyruvate in the cytoplasm. L-Lactate Dehydrogenase (EC 1.1.1.27), encoded by HMPREF9098_RS07365 or HMPREF9098_RS04280.
- ATP + H2O + Pyruvate -> AMP + 2 H+ + Phosphoenolpyruvate + phosphate in the cytoplasm. phosphoenolpyruvate synthase (EC 2.7.9.2), encoded by HMPREF9098_RS10430.
- ATP + D-glucose -> ADP + D-Glucose 6-phosphate + H+ in the cytoplasm. Hexokinase (D-Glucose:ATP) (EC 2.7.1.1, 2.7.1.2), encoded by HMPREF9098_RS05390.
- D-Glucose 6-phosphate <-> beta-D-glucose 6-phosphate in the cytoplasm. alpha-D-Glucose 6-phosphate ketol-isomerase (EC 5.3.1.9), encoded by HMPREF9098_RS04935.
- beta-D-glucose 6-phosphate <-> D-Fructose 6-phosphate in the cytoplasm. beta-D-Glucose 6-phosphate ketol-isomerase (EC 5.3.1.9), encoded by HMPREF9098_RS04935.
- ATP + D-Fructose 6-phosphate -> ADP + D-Fructose 1,6-bisphosphate + H+ in the cytoplasm. Phosphofructokinase (EC 2.7.1.11), no gene assigned.
- D-Fructose 1,6-bisphosphate <-> Dihydroxyacetone phosphate + Glyceraldehyde 3-phosphate in the cytoplasm. Fructose-Bisphosphate Aldolase (EC 4.1.2.13), encoded by HMPREF9098_RS09630.
- Dihydroxyacetone phosphate <-> Glyceraldehyde 3-phosphate in the cytoplasm. Triose-Phosphate Isomerase (EC 5.3.1.1), encoded by HMPREF9098_RS09730.
- Glyceraldehyde 3-phosphate + NAD+ + phosphate <-> 3-Phospho-D-glyceroyl phosphate + H+ + NADH in the cytoplasm. Glyceraldehyde-3-Phosphate Dehydrogenase (EC 1.2.1.12, 1.2.1.59), encoded by HMPREF9098_RS07265.
- 3-Phospho-D-glycerate + ATP <-> 3-Phospho-D-glyceroyl phosphate + ADP in the cytoplasm. Phosphoglycerate Kinase (EC 2.7.2.3), encoded by HMPREF9098_RS04930.
- D-Fructose 1,6-bisphosphate + H2O -> D-Fructose 6-phosphate + phosphate in the cytoplasm. Fructose-Bisphosphatase (EC 3.1.3.11), encoded by HMPREF9098_RS04735.
- D-Glucose 6-phosphate <-> D-Fructose 6-phosphate in the cytoplasm. Glucose-6-Phosphate Isomerase (EC 5.3.1.9), encoded by HMPREF9098_RS04935.
- D-Glucose 1-phosphate <-> D-Glucose 6-phosphate in the cytoplasm. Phosphoglucomutase (EC 5.4.2.2, 5.4.2.5, 5.4.2.8), no gene assigned.
- ATP + beta D-glucose -> ADP + beta-D-glucose 6-phosphate + H+ in the cytoplasm. ATPD-glucose 6-phosphotransferase (EC 2.7.1.1), encoded by HMPREF9098_RS05390.
- S-Acetyldihydrolipoamide + CoA <-> Acetyl-CoA + dihydrolipoamide in the cytoplasm. pyruvate dehydrogenase (dihydrolipoamide) reversible (EC 2.3.1.12), encoded by HMPREF9098_RS01185.
- dihydrolipoamide + NAD+ -> H+ + lipoamide + NADH in the cytoplasm. pyruvate dehydrogenase (dihydrolipoamide dehydrogenase) (EC 1.8.1.4), encoded by HMPREF9098_RS08865 or HMPREF9098_RS05765 or HMPREF9098_RS00970.
- D-Glycerate 2-phosphate <-> 3-Phospho-D-glycerate in the cytoplasm. Phosphoglycerate Mutase (EC 5.4.2.1, 5.4.2.11, 5.4.2.12), encoded by HMPREF9098_RS07530.
- D-Glyceraldehyde + H2O + NAD+ <-> D-glycerate + 2 H+ + NADH in the cytoplasm. D-Glyceraldehyde:NAD+ Oxidoreductase Ec:1.2.1.3, encoded by HMPREF9098_RS03185.

Genes: HMPREF9098_RS08280, HMPREF9098_RS03185, HMPREF9098_RS09700, HMPREF9098_RS07665, HMPREF9098_RS09630, HMPREF9098_RS04735, HMPREF9098_RS04935, HMPREF9098_RS07265, HMPREF9098_RS05390, HMPREF9098_RS07365, HMPREF9098_RS04280, HMPREF9098_RS01185, HMPREF9098_RS08865, HMPREF9098_RS05765, HMPREF9098_RS00970, HMPREF9098_RS04930, HMPREF9098_RS07530, HMPREF9098_RS10430, HMPREF9098_RS10155, HMPREF9098_RS09730

Subsystem: Glycolysis/gluconeogenesis